Propanoyl-CoA degradation in Roseovarius atlanticus

Class: Metabolic intermediate metabolism. Proteins placed by automatic annotation (unreviewed entries).

Sub-pathway: succinyl-CoA from propanoyl-CoA
Step 1 of 3: propionyl-CoA carboxylase (EC 6.4.1.3). Genes: XM53_11575 (A0A0T5NU22)
  propanoyl-CoA + hydrogencarbonate + ATP = (S)-methylmalonyl-CoA + ADP + phosphate + H(+) [RHEA:23720]
